Purine nucleoside salvage in Microbacterium testaceum

Class: Purine metabolism. Proteins placed by automatic annotation (unreviewed entries).

Member: purine-nucleoside phosphorylase (EC 2.4.2.1). Genes: DC432_00340 (A0A2T7WYP7), MTE01_03150 (A0A4Y3QJJ5)
  a purine 2'-deoxy-D-ribonucleoside + phosphate = a purine nucleobase + 2-deoxy-alpha-D-ribose 1-phosphate [RHEA:36431]
